Trehalose biosynthesis in Fibrisoma montanum

Class: Glycan biosynthesis. Proteins placed by automatic annotation (unreviewed entries).

Other members. Genes: treZ (DYU11_13015, A0A418MC11), treZ (DYU11_07010, A0A418ME30)
